Organism: Oryza barthii
Source: PlantRegMap (part 6 of 8)
Method: promoter scan with the factor's binding motif, no further support

Genes with the motif in their promoter, continued:
OBART07G02790, OBART07G02800, OBART07G02820, OBART07G02830, OBART07G02850, OBART07G02890, OBART07G02900, OBART07G02940, OBART07G02950, OBART07G02960, OBART07G02970, OBART07G02980, OBART07G03030, OBART07G03080, OBART07G03100, OBART07G03110, OBART07G03120, OBART07G03130, OBART07G03150, OBART07G03170, OBART07G03180, OBART07G03200, OBART07G03210, OBART07G03240, OBART07G03260,
OBART07G03290, OBART07G03310, OBART07G03320, OBART07G03340, OBART07G03350, OBART07G03360, OBART07G03370, OBART07G03390, OBART07G03400, OBART07G03420, OBART07G03430, OBART07G03450, OBART07G03460, OBART07G03480, OBART07G03490, OBART07G03500, OBART07G03510, OBART07G03520, OBART07G03530, OBART07G03560, OBART07G03580, OBART07G03590, OBART07G03610, OBART07G03620, OBART07G03630,
OBART07G03640, OBART07G03660, OBART07G03670, OBART07G03680, OBART07G03720, OBART07G03730, OBART07G03770, OBART07G03780, OBART07G03820, OBART07G03840, OBART07G03880, OBART07G03890, OBART07G03900, OBART07G03910, OBART07G03920, OBART07G03930, OBART07G03980, OBART07G03990, OBART07G04000, OBART07G04050, OBART07G04060, OBART07G04080, OBART07G04090, OBART07G04110, OBART07G04140,
OBART07G04160, OBART07G04290, OBART07G04310, OBART07G04330, OBART07G04340, OBART07G04370, OBART07G04400, OBART07G04430, OBART07G04450, OBART07G04490, OBART07G04500, OBART07G04510, OBART07G04520, OBART07G04530, OBART07G04560, OBART07G04570, OBART07G04600, OBART07G04620, OBART07G04630, OBART07G04640, OBART07G04650, OBART07G04660, OBART07G04690, OBART07G04730, OBART07G04740,
OBART07G04760, OBART07G04790, OBART07G04830, OBART07G04890, OBART07G04900, OBART07G04920, OBART07G04960, OBART07G04970, OBART07G04980, OBART07G05000, OBART07G05020, OBART07G05040, OBART07G05060, OBART07G05140, OBART07G05160, OBART07G05170, OBART07G05180, OBART07G05230, OBART07G05250, OBART07G05260, OBART07G05270, OBART07G05280, OBART07G05300, OBART07G05320, OBART07G05350,
OBART07G05360, OBART07G05370, OBART07G05380, OBART07G05390, OBART07G05410, OBART07G05420, OBART07G05470, OBART07G05510, OBART07G05520, OBART07G05550, OBART07G05560, OBART07G05570, OBART07G05580, OBART07G05630, OBART07G05660, OBART07G05670, OBART07G05680, OBART07G05700, OBART07G05790, OBART07G05820, OBART07G05830, OBART07G05860, OBART07G05880, OBART07G05890, OBART07G05900,
OBART07G05940, OBART07G05960, OBART07G05970, OBART07G05980, OBART07G05990, OBART07G06000, OBART07G06010, OBART07G06030, OBART07G06040, OBART07G06080, OBART07G06140, OBART07G06150, OBART07G06170, OBART07G06180, OBART07G06190, OBART07G06220, OBART07G06230, OBART07G06240, OBART07G06250, OBART07G06270, OBART07G06290, OBART07G06300, OBART07G06310, OBART07G06320, OBART07G06330,
OBART07G06340, OBART07G06420, OBART07G06450, OBART07G06480, OBART07G06500, OBART07G06550, OBART07G06580, OBART07G06590, OBART07G06600, OBART07G06620, OBART07G06630, OBART07G06640, OBART07G06650, OBART07G06660, OBART07G06670, OBART07G06680, OBART07G06720, OBART07G06730, OBART07G06740, OBART07G06820, OBART07G06840, OBART07G06850, OBART07G06860, OBART07G06930, OBART07G06970,
OBART07G06980, OBART07G06990, OBART07G07040, OBART07G07050, OBART07G07110, OBART07G07150, OBART07G07170, OBART07G07210, OBART07G07260, OBART07G07300, OBART07G07310, OBART07G07360, OBART07G07390, OBART07G07400, OBART07G07430, OBART07G07490, OBART07G07530, OBART07G07590, OBART07G07600, OBART07G07640, OBART07G07670, OBART07G07690, OBART07G07710, OBART07G07720, OBART07G07740,
OBART07G07780, OBART07G07800, OBART07G07810, OBART07G07820, OBART07G07830, OBART07G07850, OBART07G07860, OBART07G07880, OBART07G07890, OBART07G07900, OBART07G07930, OBART07G07950, OBART07G08000, OBART07G08010, OBART07G08030, OBART07G08070, OBART07G08080, OBART07G08090, OBART07G08150, OBART07G08250, OBART07G08320, OBART07G08330, OBART07G08340, OBART07G08350, OBART07G08370,
OBART07G08380, OBART07G08390, OBART07G08400, OBART07G08410, OBART07G08430, OBART07G08440, OBART07G08450, OBART07G08480, OBART07G08500, OBART07G08510, OBART07G08520, OBART07G08530, OBART07G08540, OBART07G08550, OBART07G08560, OBART07G08590, OBART07G08600, OBART07G08610, OBART07G08670, OBART07G08700, OBART07G08720, OBART07G08730, OBART07G08760, OBART07G08770, OBART07G08840,
OBART07G08870, OBART07G08900, OBART07G08910, OBART07G08930, OBART07G08940, OBART07G08960, OBART07G08970, OBART07G09000, OBART07G09040, OBART07G09060, OBART07G09070, OBART07G09090, OBART07G09110, OBART07G09120, OBART07G09170, OBART07G09190, OBART07G09200, OBART07G09210, OBART07G09250, OBART07G09360, OBART07G09380, OBART07G09390, OBART07G09400, OBART07G09420, OBART07G09430,
OBART07G09470, OBART07G09480, OBART07G09510, OBART07G09530, OBART07G09570, OBART07G09610, OBART07G09640, OBART07G09670, OBART07G09680, OBART07G09690, OBART07G09720, OBART07G09770, OBART07G09880, OBART07G09930, OBART07G09980, OBART07G10010, OBART07G10030, OBART07G10070, OBART07G10090, OBART07G10140, OBART07G10160, OBART07G10200, OBART07G10210, OBART07G10230, OBART07G10280,
OBART07G10290, OBART07G10300, OBART07G10420, OBART07G10430, OBART07G10440, OBART07G10450, OBART07G10480, OBART07G10540, OBART07G10590, OBART07G10650, OBART07G10710, OBART07G10730, OBART07G10740, OBART07G10770, OBART07G10790, OBART07G10800, OBART07G10810, OBART07G10830, OBART07G10890, OBART07G10920, OBART07G10930, OBART07G10940, OBART07G10950, OBART07G11010, OBART07G11030,
OBART07G11070, OBART07G11100, OBART07G11110, OBART07G11130, OBART07G11140, OBART07G11160, OBART07G11200, OBART07G11220, OBART07G11290, OBART07G11310, OBART07G11320, OBART07G11330, OBART07G11370, OBART07G11460, OBART07G11470, OBART07G11480, OBART07G11500, OBART07G11510, OBART07G11530, OBART07G11560, OBART07G11680, OBART07G11690, OBART07G11700, OBART07G11720, OBART07G11730,
OBART07G11790, OBART07G11800, OBART07G11900, OBART07G11950, OBART07G11970, OBART07G11990, OBART07G12000, OBART07G12010, OBART07G12040, OBART07G12070, OBART07G12100, OBART07G12110, OBART07G12150, OBART07G12180, OBART07G12200, OBART07G12210, OBART07G12230, OBART07G12260, OBART07G12290, OBART07G12310, OBART07G12410, OBART07G12490, OBART07G12500, OBART07G12510, OBART07G12520,
OBART07G12550, OBART07G12580, OBART07G12650, OBART07G12690, OBART07G12780, OBART07G12790, OBART07G12820, OBART07G12830, OBART07G12860, OBART07G12870, OBART07G12890, OBART07G12920, OBART07G12930, OBART07G12940, OBART07G12960, OBART07G12970, OBART07G12990, OBART07G13010, OBART07G13030, OBART07G13070, OBART07G13080, OBART07G13120, OBART07G13220, OBART07G13230, OBART07G13250,
OBART07G13300, OBART07G13320, OBART07G13360, OBART07G13370, OBART07G13440, OBART07G13450, OBART07G13480, OBART07G13530, OBART07G13550, OBART07G13580, OBART07G13630, OBART07G13660, OBART07G13680, OBART07G13690, OBART07G13700, OBART07G13740, OBART07G13760, OBART07G13770, OBART07G13780, OBART07G13800, OBART07G13810, OBART07G13820, OBART07G13860, OBART07G13870, OBART07G13890,
OBART07G13900, OBART07G13910, OBART07G13920, OBART07G13940, OBART07G13950, OBART07G13960, OBART07G13970, OBART07G13980, OBART07G14000, OBART07G14010, OBART07G14050, OBART07G14090, OBART07G14110, OBART07G14120, OBART07G14130, OBART07G14150, OBART07G14190, OBART07G14220, OBART07G14250, OBART07G14260, OBART07G14270, OBART07G14320, OBART07G14340, OBART07G14350, OBART07G14410,
OBART07G14450, OBART07G14460, OBART07G14500, OBART07G14510, OBART07G14540, OBART07G14570, OBART07G14580, OBART07G14600, OBART07G14610, OBART07G14620, OBART07G14630, OBART07G14650, OBART07G14660, OBART07G14700, OBART07G14720, OBART07G14740, OBART07G14760, OBART07G14770, OBART07G14790, OBART07G14810, OBART07G14860, OBART07G14920, OBART07G14990, OBART07G15010, OBART07G15030,
OBART07G15050, OBART07G15060, OBART07G15070, OBART07G15110, OBART07G15120, OBART07G15140, OBART07G15170, OBART07G15190, OBART07G15210, OBART07G15230, OBART07G15270, OBART07G15300, OBART07G15310, OBART07G15330, OBART07G15340, OBART07G15380, OBART07G15430, OBART07G15460, OBART07G15510, OBART07G15530, OBART07G15560, OBART07G15570, OBART07G15610, OBART07G15630, OBART07G15660,
OBART07G15670, OBART07G15690, OBART07G15710, OBART07G15750, OBART07G15760, OBART07G15770, OBART07G15810, OBART07G15820, OBART07G15840, OBART07G15890, OBART07G15930, OBART07G15950, OBART07G15960, OBART07G15990, OBART07G16000, OBART07G16050, OBART07G16060, OBART07G16090, OBART07G16110, OBART07G16120, OBART07G16130, OBART07G16150, OBART07G16160, OBART07G16210, OBART07G16220,
OBART07G16230, OBART07G16240, OBART07G16260, OBART07G16290, OBART07G16300, OBART07G16330, OBART07G16350, OBART07G16400, OBART07G16410, OBART07G16420, OBART07G16480, OBART07G16540, OBART07G16570, OBART07G16580, OBART07G16590, OBART07G16630, OBART07G16660, OBART07G16670, OBART07G16740, OBART07G16790, OBART07G16800, OBART07G16810, OBART07G16820, OBART07G16880, OBART07G16910,
OBART07G16980, OBART07G16990, OBART07G17000, OBART07G17050, OBART07G17110, OBART07G17140, OBART07G17150, OBART07G17170, OBART07G17180, OBART07G17250, OBART07G17260, OBART07G17280, OBART07G17310, OBART07G17320, OBART07G17330, OBART07G17360, OBART07G17370, OBART07G17400, OBART07G17530, OBART07G17540, OBART07G17550, OBART07G17560, OBART07G17590, OBART07G17610, OBART07G17630,
OBART07G17680, OBART07G17720, OBART07G17750, OBART07G17770, OBART07G17800, OBART07G17820, OBART07G17860, OBART07G17870, OBART07G17910, OBART07G17920, OBART07G17930, OBART07G17970, OBART07G17990, OBART07G18000, OBART07G18010, OBART07G18020, OBART07G18030, OBART07G18050, OBART07G18060, OBART07G18080, OBART07G18110, OBART07G18120, OBART07G18140, OBART07G18150, OBART07G18170,
OBART07G18230, OBART07G18250, OBART07G18270, OBART07G18290, OBART07G18300, OBART07G18310, OBART07G18330, OBART07G18380, OBART07G18390, OBART07G18460, OBART07G18480, OBART07G18530, OBART07G18540, OBART07G18560, OBART07G18570, OBART07G18580, OBART07G18590, OBART07G18610, OBART07G18630, OBART07G18640, OBART07G18660, OBART07G18710, OBART07G18740, OBART07G18790, OBART07G18800,
OBART07G18830, OBART07G18850, OBART07G18890, OBART07G18920, OBART07G18940, OBART07G18960, OBART07G18970, OBART07G18990, OBART07G19010, OBART07G19030, OBART07G19040, OBART07G19100, OBART07G19130, OBART07G19140, OBART07G19160, OBART07G19170, OBART07G19180, OBART07G19190, OBART07G19200, OBART07G19220, OBART07G19300, OBART07G19320, OBART07G19380, OBART07G19400, OBART07G19440,
OBART07G19470, OBART07G19480, OBART07G19490, OBART07G19500, OBART07G19530, OBART07G19550, OBART07G19580, OBART07G19610, OBART07G19620, OBART07G19640, OBART07G19690, OBART07G19720, OBART07G19730, OBART07G19740, OBART07G19760, OBART07G19780, OBART07G19870, OBART07G19890, OBART07G19920, OBART07G19940, OBART07G19950, OBART07G19960, OBART07G19970, OBART07G19980, OBART07G19990,
OBART07G20020, OBART07G20070, OBART07G20100, OBART07G20190, OBART07G20200, OBART07G20210, OBART07G20250, OBART07G20270, OBART07G20290, OBART07G20300, OBART07G20320, OBART07G20330, OBART07G20340, OBART07G20360, OBART07G20370, OBART07G20400, OBART07G20410, OBART07G20420, OBART07G20440, OBART07G20490, OBART07G20510, OBART07G20520, OBART07G20530, OBART07G20560, OBART07G20570,
OBART07G20580, OBART07G20610, OBART07G20660, OBART07G20680, OBART07G20690, OBART07G20700, OBART07G20720, OBART07G20740, OBART07G20750, OBART07G20780, OBART07G20820, OBART07G20840, OBART07G20850, OBART07G20880, OBART07G20910, OBART07G20920, OBART07G20930, OBART07G20940, OBART07G21000, OBART07G21020, OBART07G21030, OBART07G21040, OBART07G21070, OBART07G21100, OBART07G21110,
OBART07G21180, OBART07G21260, OBART07G21290, OBART07G21300, OBART07G21320, OBART07G21330, OBART07G21340, OBART07G21370, OBART07G21380, OBART07G21390, OBART07G21400, OBART07G21440, OBART07G21490, OBART07G21510, OBART07G21540, OBART07G21550, OBART07G21570, OBART07G21580, OBART07G21590, OBART07G21600, OBART07G21610, OBART07G21630, OBART07G21640, OBART07G21650, OBART07G21670,
OBART07G21690, OBART07G21700, OBART07G21710, OBART07G21750, OBART07G21770, OBART07G21790, OBART07G21800, OBART07G21820, OBART07G21840, OBART07G21870, OBART07G21880, OBART07G21890, OBART07G21900, OBART07G21920, OBART07G21930, OBART07G21940, OBART07G21990, OBART07G22020, OBART07G22040, OBART07G22050, OBART07G22060, OBART07G22090, OBART07G22120, OBART07G22140, OBART07G22150,
OBART07G22160, OBART07G22170, OBART07G22220, OBART07G22230, OBART07G22250, OBART07G22270, OBART07G22280, OBART07G22290, OBART07G22300, OBART07G22310, OBART07G22320, OBART07G22330, OBART07G22340, OBART07G22350, OBART07G22360, OBART07G22400, OBART07G22430, OBART07G22440, OBART07G22450, OBART07G22480, OBART07G22510, OBART07G22540, OBART07G22560, OBART07G22570, OBART07G22580,
OBART07G22600, OBART07G22610, OBART07G22650, OBART07G22660, OBART07G22680, OBART07G22690, OBART07G22700, OBART07G22710, OBART07G22740, OBART07G22770, OBART07G22780, OBART07G22800, OBART07G22810, OBART07G22830, OBART07G22840, OBART07G22880, OBART07G22890, OBART07G22900, OBART07G22950, OBART07G22990, OBART07G23000, OBART07G23010, OBART07G23030, OBART07G23040, OBART07G23070,
OBART07G23100, OBART07G23120, OBART07G23130, OBART07G23170, OBART07G23190, OBART07G23200, OBART07G23240, OBART07G23290, OBART07G23300, OBART07G23310, OBART07G23330, OBART07G23370, OBART07G23410, OBART07G23420, OBART07G23430, OBART07G23440, OBART07G23460, OBART07G23530, OBART07G23550, OBART07G23560, OBART07G23570, OBART07G23580, OBART07G23590, OBART07G23610, OBART07G23640,
OBART07G23670, OBART07G23680, OBART07G23740, OBART07G23750, OBART07G23780, OBART07G23800, OBART07G23810, OBART07G23850, OBART07G23860, OBART07G23910, OBART07G23920, OBART07G23930, OBART07G23940, OBART07G23970, OBART07G24000, OBART07G24010, OBART07G24040, OBART07G24050, OBART07G24060, OBART07G24070, OBART07G24080, OBART07G24100, OBART07G24110, OBART07G24120, OBART07G24140,
OBART07G24170, OBART07G24190, OBART07G24200, OBART07G24230, OBART07G24250, OBART07G24260, OBART07G24270, OBART07G24290, OBART07G24300, OBART07G24320, OBART07G24330, OBART07G24340, OBART07G24350, OBART07G24360, OBART07G24390, OBART07G24400, OBART07G24410, OBART07G24440, OBART07G24450, OBART07G24460, OBART07G24470, OBART07G24530, OBART07G24570, OBART07G24760, OBART07G24770,
OBART07G24790, OBART07G24810, OBART07G24820, OBART07G24830, OBART07G24840, OBART07G24880, OBART07G24900, OBART07G24910, OBART07G24980, OBART07G25000, OBART07G25030, OBART07G25060, OBART07G25070, OBART07G25080, OBART07G25100, OBART07G25110, OBART07G25120, OBART07G25130, OBART07G25140, OBART07G25180, OBART07G25210, OBART07G25220, OBART07G25230, OBART07G25240, OBART07G25280,
OBART07G25290, OBART07G25300, OBART07G25310, OBART07G25320, OBART07G25350, OBART07G25360, OBART07G25370, OBART07G25380, OBART07G25390, OBART07G25420, OBART07G25440, OBART07G25490, OBART07G25500, OBART07G25520, OBART07G25600, OBART07G25620, OBART07G25640, OBART07G25660, OBART07G25730, OBART07G25740, OBART07G25750, OBART07G25810, OBART07G25820, OBART07G25830, OBART07G25860,
OBART07G25870, OBART07G25900, OBART07G25910, OBART07G25950, OBART07G25990, OBART07G26040, OBART07G26060, OBART07G26070, OBART07G26110, OBART07G26130, OBART07G26150, OBART07G26160, OBART07G26200, OBART07G26280, OBART07G26300, OBART07G26380, OBART07G26390, OBART07G26400, OBART07G26420, OBART07G26430, OBART07G26460, OBART07G26470, OBART07G26500, OBART07G26550, OBART07G26570,
OBART07G26590, OBART07G26620, OBART07G26630, OBART07G26640, OBART07G26680, OBART07G26690, OBART07G26700, OBART07G26720, OBART07G26730, OBART07G26770, OBART07G26820, OBART07G26850, OBART07G26870, OBART07G26880, OBART07G26910, OBART07G26920, OBART07G26940, OBART07G26950, OBART07G27000, OBART07G27010, OBART07G27020, OBART07G27050, OBART07G27100, OBART07G27130, OBART07G27140,
OBART07G27160, OBART07G27170, OBART07G27210, OBART07G27230, OBART07G27240, OBART07G27260, OBART07G27270, OBART07G27290, OBART07G27300, OBART07G27320, OBART07G27330, OBART07G27410, OBART07G27440, OBART07G27490, OBART07G27530, OBART08G00020, OBART08G00060, OBART08G00090, OBART08G00100, OBART08G00110, OBART08G00160, OBART08G00180, OBART08G00200, OBART08G00220, OBART08G00240,
OBART08G00270, OBART08G00300, OBART08G00340, OBART08G00380, OBART08G00480, OBART08G00490, OBART08G00520, OBART08G00530, OBART08G00550, OBART08G00560, OBART08G00570, OBART08G00580, OBART08G00590, OBART08G00600, OBART08G00670, OBART08G00720, OBART08G00750, OBART08G00770, OBART08G00780, OBART08G00820, OBART08G00850, OBART08G00880, OBART08G00890, OBART08G00900, OBART08G00940,
OBART08G00950, OBART08G00980, OBART08G01000, OBART08G01030, OBART08G01050, OBART08G01060, OBART08G01130, OBART08G01160, OBART08G01170, OBART08G01180, OBART08G01200, OBART08G01210, OBART08G01280, OBART08G01300, OBART08G01310, OBART08G01330, OBART08G01350, OBART08G01370, OBART08G01380, OBART08G01440, OBART08G01450, OBART08G01520, OBART08G01530, OBART08G01590, OBART08G01610,
OBART08G01620, OBART08G01640, OBART08G01720, OBART08G01730, OBART08G01740, OBART08G01780, OBART08G01790, OBART08G01830, OBART08G01850, OBART08G01880, OBART08G01890, OBART08G01920, OBART08G01940, OBART08G01980, OBART08G01990, OBART08G02000, OBART08G02010, OBART08G02020, OBART08G02030, OBART08G02050, OBART08G02070, OBART08G02080, OBART08G02090, OBART08G02100, OBART08G02120,
OBART08G02130, OBART08G02140, OBART08G02170, OBART08G02180, OBART08G02190, OBART08G02200, OBART08G02240, OBART08G02250, OBART08G02260, OBART08G02270, OBART08G02290, OBART08G02310, OBART08G02330, OBART08G02370, OBART08G02440, OBART08G02510, OBART08G02580, OBART08G02590, OBART08G02600, OBART08G02610, OBART08G02620, OBART08G02670, OBART08G02680, OBART08G02700, OBART08G02720,
OBART08G02750, OBART08G02780, OBART08G02790, OBART08G02800, OBART08G02810, OBART08G02850, OBART08G02910, OBART08G02960, OBART08G02990, OBART08G03000, OBART08G03010, OBART08G03030, OBART08G03040, OBART08G03050, OBART08G03070, OBART08G03090, OBART08G03110, OBART08G03160, OBART08G03180, OBART08G03190, OBART08G03200, OBART08G03220, OBART08G03230, OBART08G03240, OBART08G03250,
OBART08G03270, OBART08G03300, OBART08G03320, OBART08G03330, OBART08G03350, OBART08G03370, OBART08G03380, OBART08G03390, OBART08G03400, OBART08G03410, OBART08G03430, OBART08G03450, OBART08G03490, OBART08G03500, OBART08G03510, OBART08G03530, OBART08G03540, OBART08G03570, OBART08G03580, OBART08G03590, OBART08G03600, OBART08G03610, OBART08G03630, OBART08G03640, OBART08G03660,
OBART08G03750, OBART08G03760, OBART08G03770, OBART08G03780, OBART08G03800, OBART08G03810, OBART08G03820, OBART08G03830, OBART08G03850, OBART08G03870, OBART08G03880, OBART08G03910, OBART08G03920, OBART08G03930, OBART08G03950, OBART08G03960, OBART08G03980, OBART08G04010, OBART08G04060, OBART08G04070, OBART08G04110, OBART08G04120, OBART08G04160, OBART08G04200, OBART08G04210,
OBART08G04310, OBART08G04340, OBART08G04350, OBART08G04360, OBART08G04370, OBART08G04400, OBART08G04410, OBART08G04430, OBART08G04480, OBART08G04500, OBART08G04510, OBART08G04520, OBART08G04540, OBART08G04560, OBART08G04570, OBART08G04580, OBART08G04590, OBART08G04620, OBART08G04640, OBART08G04650, OBART08G04670, OBART08G04700, OBART08G04710, OBART08G04730, OBART08G04760,
OBART08G04780, OBART08G04800, OBART08G04810, OBART08G04820, OBART08G04850, OBART08G04870, OBART08G04890, OBART08G04910, OBART08G04920, OBART08G04940, OBART08G04960, OBART08G04980, OBART08G04990, OBART08G05070, OBART08G05110, OBART08G05130, OBART08G05250, OBART08G05260, OBART08G05270, OBART08G05290, OBART08G05300, OBART08G05310, OBART08G05330, OBART08G05350, OBART08G05360,
OBART08G05400, OBART08G05410, OBART08G05420, OBART08G05430, OBART08G05450, OBART08G05470, OBART08G05530, OBART08G05540, OBART08G05570, OBART08G05600, OBART08G05620, OBART08G05740, OBART08G05790, OBART08G05800, OBART08G05820, OBART08G05860, OBART08G05870, OBART08G05900, OBART08G05950, OBART08G05960, OBART08G05980, OBART08G06010, OBART08G06040, OBART08G06070, OBART08G06090,
OBART08G06110, OBART08G06170, OBART08G06260, OBART08G06310, OBART08G06320, OBART08G06380, OBART08G06400, OBART08G06440, OBART08G06500, OBART08G06560, OBART08G06610, OBART08G06620, OBART08G06640, OBART08G06650, OBART08G06720, OBART08G06750, OBART08G06790, OBART08G06880, OBART08G06940, OBART08G06960, OBART08G07000, OBART08G07010, OBART08G07060, OBART08G07090, OBART08G07110,
OBART08G07130, OBART08G07190, OBART08G07200, OBART08G07220, OBART08G07240, OBART08G07260, OBART08G07270, OBART08G07330, OBART08G07340, OBART08G07350, OBART08G07410, OBART08G07420, OBART08G07450, OBART08G07460, OBART08G07530, OBART08G07610, OBART08G07650, OBART08G07670, OBART08G07690, OBART08G07700, OBART08G07710, OBART08G07720, OBART08G07730, OBART08G07750, OBART08G07760,
OBART08G07780, OBART08G07810, OBART08G07840, OBART08G07870, OBART08G07910, OBART08G07950, OBART08G07990, OBART08G08010, OBART08G08040, OBART08G08050, OBART08G08080, OBART08G08140, OBART08G08170, OBART08G08210, OBART08G08240, OBART08G08260, OBART08G08270, OBART08G08280, OBART08G08290, OBART08G08310, OBART08G08320, OBART08G08350, OBART08G08360, OBART08G08390, OBART08G08410,
OBART08G08460, OBART08G08470, OBART08G08490, OBART08G08500, OBART08G08510, OBART08G08530, OBART08G08540, OBART08G08550, OBART08G08580, OBART08G08600, OBART08G08610, OBART08G08630, OBART08G08650, OBART08G08710, OBART08G08720, OBART08G08770, OBART08G08780, OBART08G08870, OBART08G08880, OBART08G08930, OBART08G08950, OBART08G08960, OBART08G08970, OBART08G08990, OBART08G09010,
OBART08G09020, OBART08G09060, OBART08G09080, OBART08G09120, OBART08G09180, OBART08G09220, OBART08G09240, OBART08G09260, OBART08G09310, OBART08G09330, OBART08G09340, OBART08G09360, OBART08G09380, OBART08G09400, OBART08G09420, OBART08G09440, OBART08G09460, OBART08G09500, OBART08G09520, OBART08G09540, OBART08G09580, OBART08G09610, OBART08G09640, OBART08G09730, OBART08G09740,
OBART08G09750, OBART08G09770, OBART08G09790, OBART08G09830, OBART08G09850, OBART08G09930, OBART08G09950, OBART08G09990, OBART08G10030, OBART08G10050, OBART08G10070, OBART08G10080, OBART08G10090, OBART08G10120, OBART08G10170, OBART08G10180, OBART08G10190, OBART08G10280, OBART08G10290, OBART08G10350, OBART08G10370, OBART08G10380, OBART08G10390, OBART08G10400, OBART08G10440,
OBART08G10480, OBART08G10510, OBART08G10530, OBART08G10560, OBART08G10610, OBART08G10620, OBART08G10630, OBART08G10650, OBART08G10660, OBART08G10690, OBART08G10700, OBART08G10710, OBART08G10790, OBART08G10860, OBART08G10870, OBART08G10930, OBART08G10970, OBART08G11010, OBART08G11030, OBART08G11060, OBART08G11110, OBART08G11150, OBART08G11160, OBART08G11190, OBART08G11200,
OBART08G11310, OBART08G11330, OBART08G11360, OBART08G11370, OBART08G11440, OBART08G11470, OBART08G11500, OBART08G11530, OBART08G11570, OBART08G11580, OBART08G11600, OBART08G11620, OBART08G11630, OBART08G11690, OBART08G11720, OBART08G11730, OBART08G11740, OBART08G11770, OBART08G11850, OBART08G11860, OBART08G11870, OBART08G11920, OBART08G11960, OBART08G12030, OBART08G12070,
OBART08G12140, OBART08G12170, OBART08G12190, OBART08G12200, OBART08G12210, OBART08G12220, OBART08G12240, OBART08G12250, OBART08G12280, OBART08G12370, OBART08G12390, OBART08G12450, OBART08G12460, OBART08G12510, OBART08G12520, OBART08G12580, OBART08G12720, OBART08G12780, OBART08G12790, OBART08G12800, OBART08G12830, OBART08G12840, OBART08G12890, OBART08G12930, OBART08G13010,
OBART08G13030, OBART08G13070, OBART08G13080, OBART08G13090, OBART08G13110, OBART08G13150, OBART08G13160, OBART08G13170, OBART08G13210, OBART08G13220, OBART08G13230, OBART08G13240, OBART08G13280, OBART08G13320, OBART08G13340, OBART08G13350, OBART08G13360, OBART08G13370, OBART08G13400, OBART08G13410, OBART08G13450, OBART08G13500, OBART08G13540, OBART08G13590, OBART08G13640,
OBART08G13670, OBART08G13710, OBART08G13720, OBART08G13730, OBART08G13740, OBART08G13770, OBART08G13780, OBART08G13790, OBART08G13850, OBART08G13860, OBART08G13870, OBART08G13880, OBART08G13930, OBART08G13970, OBART08G14000, OBART08G14020, OBART08G14040, OBART08G14060, OBART08G14100, OBART08G14120, OBART08G14150, OBART08G14160, OBART08G14170, OBART08G14190, OBART08G14240,
OBART08G14250, OBART08G14270, OBART08G14280, OBART08G14290, OBART08G14360, OBART08G14370, OBART08G14380, OBART08G14400, OBART08G14410, OBART08G14420, OBART08G14430, OBART08G14460, OBART08G14470, OBART08G14490, OBART08G14520, OBART08G14530, OBART08G14560, OBART08G14580, OBART08G14590, OBART08G14600, OBART08G14610, OBART08G14630, OBART08G14640, OBART08G14660, OBART08G14670,
OBART08G14720, OBART08G14760, OBART08G14790, OBART08G14800, OBART08G14810, OBART08G14820, OBART08G14830, OBART08G14840, OBART08G14860, OBART08G14870, OBART08G14880, OBART08G14890, OBART08G14900, OBART08G14910, OBART08G14920, OBART08G14960, OBART08G14970, OBART08G14990, OBART08G15000, OBART08G15010, OBART08G15020, OBART08G15030, OBART08G15040, OBART08G15070, OBART08G15100,
OBART08G15110, OBART08G15130, OBART08G15170, OBART08G15210, OBART08G15240, OBART08G15250, OBART08G15270, OBART08G15290, OBART08G15300, OBART08G15310, OBART08G15320, OBART08G15330, OBART08G15350, OBART08G15370, OBART08G15390, OBART08G15410, OBART08G15430, OBART08G15460, OBART08G15490, OBART08G15560, OBART08G15590, OBART08G15600, OBART08G15630, OBART08G15640, OBART08G15650,
OBART08G15660, OBART08G15670, OBART08G15680, OBART08G15690, OBART08G15720, OBART08G15730, OBART08G15750, OBART08G15760, OBART08G15770, OBART08G15780, OBART08G15790, OBART08G15800, OBART08G15810, OBART08G15820, OBART08G15830, OBART08G15860, OBART08G15870, OBART08G15890, OBART08G15910, OBART08G15940, OBART08G15990, OBART08G16000, OBART08G16040, OBART08G16050, OBART08G16060,
OBART08G16070, OBART08G16080, OBART08G16110, OBART08G16140, OBART08G16150, OBART08G16160, OBART08G16170, OBART08G16180, OBART08G16190, OBART08G16200, OBART08G16220, OBART08G16230, OBART08G16240, OBART08G16300, OBART08G16330, OBART08G16390, OBART08G16440, OBART08G16470, OBART08G16500, OBART08G16520, OBART08G16530, OBART08G16550, OBART08G16570, OBART08G16590, OBART08G16600,
OBART08G16610, OBART08G16690, OBART08G16730, OBART08G16740, OBART08G16780, OBART08G16800, OBART08G16820, OBART08G16840, OBART08G16870, OBART08G16880, OBART08G16930, OBART08G16950, OBART08G16980, OBART08G17010, OBART08G17050, OBART08G17100, OBART08G17140, OBART08G17160, OBART08G17170, OBART08G17210, OBART08G17220, OBART08G17230, OBART08G17240, OBART08G17250, OBART08G17280,
OBART08G17300, OBART08G17310, OBART08G17320, OBART08G17330, OBART08G17340, OBART08G17350, OBART08G17360, OBART08G17370, OBART08G17410, OBART08G17430, OBART08G17460, OBART08G17480, OBART08G17490, OBART08G17510, OBART08G17520, OBART08G17560, OBART08G17620, OBART08G17660, OBART08G17680, OBART08G17690, OBART08G17700, OBART08G17720, OBART08G17750, OBART08G17760, OBART08G17780,
OBART08G17790, OBART08G17800, OBART08G17810, OBART08G17820, OBART08G17840, OBART08G17850, OBART08G17910, OBART08G17940, OBART08G17960, OBART08G17970, OBART08G17980, OBART08G17990, OBART08G18000, OBART08G18040, OBART08G18060, OBART08G18070, OBART08G18080, OBART08G18130, OBART08G18140, OBART08G18160, OBART08G18170, OBART08G18180, OBART08G18210, OBART08G18250, OBART08G18260,
OBART08G18270, OBART08G18290, OBART08G18320, OBART08G18330, OBART08G18340, OBART08G18350, OBART08G18360, OBART08G18370, OBART08G18390, OBART08G18420, OBART08G18430, OBART08G18470, OBART08G18480, OBART08G18490, OBART08G18530, OBART08G18550, OBART08G18560, OBART08G18570, OBART08G18600, OBART08G18610, OBART08G18630, OBART08G18650, OBART08G18660, OBART08G18690, OBART08G18700,
OBART08G18720, OBART08G18770, OBART08G18780, OBART08G18790, OBART08G18800, OBART08G18830, OBART08G18860, OBART08G18870, OBART08G18880, OBART08G18910, OBART08G18920, OBART08G18960, OBART08G18980, OBART08G18990, OBART08G19010, OBART08G19050, OBART08G19090, OBART08G19130, OBART08G19140, OBART08G19150, OBART08G19190, OBART08G19220, OBART08G19280, OBART08G19350, OBART08G19380

Regulon: OBART02G26470 targets
